UMP biosynthesis via salvage pathway in Alkalithermobacter paradoxus

Class: Pyrimidine metabolism. Proteins placed by automatic annotation (unreviewed entries).

Sub-pathway: UMP from uracil
Step 1 of 1: uracil phosphoribosyltransferase (EC 2.4.2.9). Genes: upp (CLOTH_15740, A0A1V4I5L5)
  UMP + diphosphate = 5-phospho-alpha-D-ribose 1-diphosphate + uracil [RHEA:13017]

Sub-pathway: UMP from uridine
Step 1 of 1: uridine/cytidine kinase (EC 2.7.1.48). Genes: udk (CLOTH_02550, A0A1V4IAN2)
  cytidine + ATP = CMP + ADP + H(+) [RHEA:24674]
  uridine + ATP = UMP + ADP + H(+) [RHEA:16825]
